L-threonine biosynthesis in Lactobacillus kimbladii

Class: Amino-acid biosynthesis. Proteins placed by automatic annotation (unreviewed entries).

Sub-pathway: L-threonine from L-aspartate
Step 1 of 5: aspartate kinase (EC 2.7.2.4). Genes: lysC (JF75_18670, A0A0F4L989)
  L-aspartate + ATP = 4-phospho-L-aspartate + ADP [RHEA:23776]
Step 2 of 5: aspartate-semialdehyde dehydrogenase (EC 1.2.1.11). Genes: asd (JF75_18600, A0A0F4LBA3)
  L-aspartate 4-semialdehyde + phosphate + NADP(+) = 4-phospho-L-aspartate + NADPH + H(+) [RHEA:24284]
